Peptidoglycan biosynthesis in Sporosarcina luteola

Class: Cell wall biogenesis. Proteins placed by automatic annotation (unreviewed entries).

Member: D-alanine--D-alanine ligase (EC 6.3.2.4). Genes: ddl (SLU01_31150, A0A511ZBK8)
  2 D-alanine + ATP = D-alanyl-D-alanine + ADP + phosphate + H(+) [RHEA:11224]
Member: UDP-N-acetylmuramate dehydrogenase (EC 1.3.1.98). Genes: murB (SLU01_32010, A0A511ZBR6)
  UDP-N-acetyl-alpha-D-muramate + NADP(+) = UDP-N-acetyl-3-O-(1-carboxyvinyl)-alpha-D-glucosamine + NADPH + H(+) [RHEA:12248]
Member: glutamate racemase (EC 5.1.1.3). Genes: murI (SLU01_06130, A0A511Z4D3)
  L-glutamate = D-glutamate [RHEA:12813]
Member: UDP-N-acetylmuramoyl-L-alanine--D-glutamate ligase (EC 6.3.2.9). Genes: murD (SLU01_04240, A0A511Z3V9)
  UDP-N-acetyl-alpha-D-muramoyl-L-alanine + D-glutamate + ATP = UDP-N-acetyl-alpha-D-muramoyl-L-alanyl-D-glutamate + ADP + phosphate + H(+) [RHEA:16429]
Member: UDP-N-acetylglucosamine 1-carboxyvinyltransferase (EC 2.5.1.7). Genes: murA1 (SLU01_00570, A0A511Z2Q9), murA2 (SLU01_00290, A0A511Z2R1)
  phosphoenolpyruvate + UDP-N-acetyl-alpha-D-glucosamine = UDP-N-acetyl-3-O-(1-carboxyvinyl)-alpha-D-glucosamine + phosphate [RHEA:18681]
Member: UDP-N-acetylmuramate--L-alanine ligase (EC 6.3.2.8). Genes: murC (SLU01_04880, A0A511Z407)
  UDP-N-acetyl-alpha-D-muramate + L-alanine + ATP = UDP-N-acetyl-alpha-D-muramoyl-L-alanine + ADP + phosphate + H(+) [RHEA:23372]
Member: UDP-N-acetylmuramoyl-tripeptide--D-alanyl-D-alanine ligase (EC 6.3.2.10). Genes: murF_3 (SLU01_31160, A0A511ZBJ1)
  D-alanyl-D-alanine + UDP-N-acetyl-alpha-D-muramoyl-L-alanyl-gamma-D-glutamyl-meso-2,6-diaminopimelate + ATP = UDP-N-acetyl-alpha-D-muramoyl-L-alanyl-gamma-D-glutamyl-meso-2,6-diaminopimeloyl-D-alanyl-D-alanine + ADP + phosphate + H(+) [RHEA:28374]
Member: phospho-N-acetylmuramoyl-pentapeptide-transferase (EC 2.7.8.13). Genes: mraY (SLU01_04250, A0A511Z3T6)
  UDP-N-acetyl-alpha-D-muramoyl-L-alanyl-gamma-D-glutamyl-meso-2,6-diaminopimeloyl-D-alanyl-D-alanine + di-trans,octa-cis-undecaprenyl phosphate = di-trans,octa-cis-undecaprenyl diphospho-N-acetyl-alpha-D-muramoyl-L-alanyl-D-glutamyl-meso-2,6-diaminopimeloyl-D-alanyl-D-alanine + UMP [RHEA:28386]
Member: undecaprenyldiphospho-muramoylpentapeptide beta-N-acetylglucosaminyltransferase (EC 2.4.1.227). Genes: murG (SLU01_09570, A0A511Z5B2)
  di-trans,octa-cis-undecaprenyl diphospho-N-acetyl-alpha-D-muramoyl-L-alanyl-D-glutamyl-meso-2,6-diaminopimeloyl-D-alanyl-D-alanine + UDP-N-acetyl-alpha-D-glucosamine = di-trans,octa-cis-undecaprenyl diphospho-[N-acetyl-alpha-D-glucosaminyl-(1->4)]-N-acetyl-alpha-D-muramoyl-L-alanyl-D-glutamyl-meso-2,6-diaminopimeloyl-D-alanyl-D-alanine + UDP + H(+) [RHEA:31227]
Other members. Genes: mviN_2 (SLU01_15680, A0A511Z730), murE (SLU01_23280, A0A511Z9A7), SLU01_31630 (A0A511ZBN7), dacA (SLU01_33290, A0A511ZC44)
